A KEGG organism pathway
Organism: Streptococcus dysgalactiae subsp. equisimilis RE378 (Prokaryotes > Bacteria > Bacilli > Streptococcus)
Derived from the reference map by orthology, which does not show that the pathway is active here.

Reactions:
- L-Glutamate => L-Glutamyl 5-phosphate. ATP + L-Glutamate <=> ADP + L-Glutamyl 5-phosphate (R00239, EC 2.7.2.11). Catalysed by glutamate 5-kinase: proB (GGS_1559).
- L-Glutamyl 5-phosphate => L-Glutamate 5-semialdehyde. L-Glutamate 5-semialdehyde + Orthophosphate + NADP+ <=> L-Glutamyl 5-phosphate + NADPH + H+ (R03313, EC 1.2.1.41). Catalysed by glutamate-5-semialdehyde dehydrogenase: proA (GGS_1558).

This pathway is Carbapenem biosynthesis - Streptococcus dysgalactiae subsp. equisimilis RE378.
KEGG pathway sda00332
Class: Metabolism > Biosynthesis of other secondary metabolites

Carbapenems are broad-spectrum beta-lactam antibiotics, which are often considered as the antibiotics of last resort. A naturally occurring carbapenem, thienamycin, was first discovered in Streptomyces cattleya. This diagram shows how a simple carbapenem, carbapenem-3-carboxylate, is synthesized from malonyl-CoA and pyrroline-5-carboxylate. For structurally complex carbapenems, such as thienamycin, olivanic acid, epi-thienamycin and carbapenems of the OA-6129 group, uncertainty remains about the mechanism and timing for the inversion of the C-5 carbapenam bridgehead, the desaturation of the C-2/C-3 bond and the attachment of the C-2 and C-6 side chains.
